Biotin biosynthesis in Mesorhizobium metallidurans STM 2683

Class: Cofactor biosynthesis. Proteins placed by automatic annotation (unreviewed entries).

Sub-pathway: 7,8-diaminononanoate from 8-amino-7-oxononanoate (SAM route)
Step 1 of 1: adenosylmethionine--8-amino-7-oxononanoate transaminase (EC 2.6.1.62). Genes: bioA (MESS2_1670026, M5EN91)
  (8S)-8-amino-7-oxononanoate + S-adenosyl-L-methionine = S-adenosyl-4-methylsulfanyl-2-oxobutanoate + (7R,8S)-7,8-diammoniononanoate [RHEA:16861]

Sub-pathway: biotin from 7,8-diaminononanoate
Step 1 of 2: dethiobiotin synthase (EC 6.3.3.3). Genes: bioD (MESS2_1670025, M5F1X1)
  (7R,8S)-7,8-diammoniononanoate + CO2 + ATP = (4R,5S)-dethiobiotin + ADP + phosphate + 3 H(+) [RHEA:15805]
  (7R,8S)-8-amino-7-(carboxyamino)nonanoate + ATP = (4R,5S)-dethiobiotin + ADP + phosphate + H(+) [RHEA:63684]
Step 2 of 2: biotin synthase (EC 2.8.1.6). Genes: bioB (MESS2_1670023, M5EM20)
  (4R,5S)-dethiobiotin + (sulfur carrier)-SH + 2 reduced [2Fe-2S]-[ferredoxin] + 2 S-adenosyl-L-methionine = (sulfur carrier)-H + biotin + 2 5'-deoxyadenosine + 2 L-methionine + 2 oxidized [2Fe-2S]-[ferredoxin] [RHEA:22060]

Not placed at a step:
Member. Genes: bioZ (MESS2_1670027, M5ENT0)
  glutaryl-CoA + malonyl-[ACP] + H(+) = 3-oxo-6-carboxyhexanoyl-[ACP] + CO2 + CoA [RHEA:67904]
  malonyl-[ACP] + an acyl-CoA + H(+) = a 3-oxoacyl-[ACP] + CO2 + CoA [RHEA:44448]
